Pathway: Benzoate degradation - Tenacibaculum platacis
KEGG pathway tplt00362
Organism: Tenacibaculum platacis (Prokaryotes > Bacteria > Bacteroidota > Tenacibaculum)
Derived from the reference map by orthology, which does not show that the pathway is active here.
Only part of this genome's gene assignments is listed here.
Class: Metabolism > Xenobiotics biodegradation and metabolism

[Reactions]
  Cyclohexane-1-carboxylate => trans-4-Hydroxycyclohexanecarboxylate. Cyclohexane-1-carboxylate + 2 Reduced ferredoxin + Oxygen + 2 H+ <=> trans-4-Hydroxycyclohexanecarboxylate + 2 Oxidized ferredoxin + H2O (R13327, EC 1.14.15.40). Catalysed by ferredoxin, 2Fe-2S: T19A05C_2559.
  2-Hydroxymuconate semialdehyde => 2-Hydroxymuconate. 2-Hydroxymuconate semialdehyde + NAD+ + H2O <=> 2-Hydroxymuconate + NADH + H+ (R02762, EC 1.2.1.85). Catalysed by aminomuconate-semialdehyde/2-hydroxymuconate-6-semialdehyde dehydrogenase: dmpC (T19A05C_3642).
  3-Oxoadipyl-CoA => Succinyl-CoA + Acetyl-CoA. Succinyl-CoA + Acetyl-CoA <=> CoA + 3-Oxoadipyl-CoA (R00829, EC 2.3.1.16). Catalysed by acetyl-CoA acyltransferase: fadA (T19A05C_1357).
  3-Hydroxypimeloyl-CoA => 3-Oxopimeloyl-CoA. 3-Hydroxypimeloyl-CoA + NAD+ <=> 3-Oxopimeloyl-CoA + NADH + H+ (R05305, EC 1.1.1.35). Catalysed by 3-hydroxyacyl-CoA dehydrogenase: fadN (T19A05C_1356).
  3-Oxopimeloyl-CoA => Glutaryl-CoA. 3-Oxopimeloyl-CoA + CoA <=> Glutaryl-CoA + Acetyl-CoA (R05586, EC 2.3.1.16). Catalysed by acetyl-CoA acyltransferase: fadA.
  Acetoacetyl-CoA => Acetyl-CoA. 2 Acetyl-CoA <=> CoA + Acetoacetyl-CoA (R00238, EC 2.3.1.16). Catalysed by acetyl-CoA acyltransferase: fadA.
